Peptidyl-diphthamide biosynthesis in Candidatus Methanohalarchaeum thermophilum

Class: Protein modification. Proteins placed by automatic annotation (unreviewed entries).

Member: diphthine synthase (EC 2.1.1.98). Genes: dphB (BTN85_0324, A0A1Q6DU36)
  2-[(3S)-amino-3-carboxypropyl]-L-histidyl-[translation elongation factor 2] + 3 S-adenosyl-L-methionine = diphthine-[translation elongation factor 2] + 3 S-adenosyl-L-homocysteine + 3 H(+) [RHEA:36415]
Member: 2-(3-amino-3-carboxypropyl)histidine synthase (EC 2.5.1.108). Genes: BTN85_1725 (A0A1Q6DXY5)
  L-histidyl-[translation elongation factor 2] + S-adenosyl-L-methionine = 2-[(3S)-amino-3-carboxypropyl]-L-histidyl-[translation elongation factor 2] + S-methyl-5'-thioadenosine + H(+) [RHEA:36783]
